Tetrahydrofolate biosynthesis in Centipeda flueggei ATCC 43531

Class: Cofactor biosynthesis. Proteins placed by automatic annotation (unreviewed entries).

Sub-pathway: 2-amino-4-hydroxy-6-hydroxymethyl-7,8-dihydropteridine diphosphate from 7,8-dihydroneopterin triphosphate
Step 3 of 4: dihydroneopterin aldolase (EC 4.1.2.25). Genes: folB (HMPREF0908_1119, C4V3M5)
  7,8-dihydroneopterin = 6-hydroxymethyl-7,8-dihydropterin + glycolaldehyde [RHEA:10540]
Step 4 of 4: 2-amino-4-hydroxy-6-hydroxymethyldihydropteridine diphosphokinase (EC 2.7.6.3). Genes: folK (HMPREF0908_1118, C4V3M4)
  6-hydroxymethyl-7,8-dihydropterin + ATP = (7,8-dihydropterin-6-yl)methyl diphosphate + AMP + H(+) [RHEA:11412]

Sub-pathway: 7,8-dihydrofolate from 2-amino-4-hydroxy-6-hydroxymethyl-7,8-dihydropteridine diphosphate and 4-aminobenzoate
Step 1 of 2: dihydropteroate synthase (EC 2.5.1.15). Genes: folP (HMPREF0908_1120, C4V3M6)
  (7,8-dihydropterin-6-yl)methyl diphosphate + 4-aminobenzoate = 7,8-dihydropteroate + diphosphate [RHEA:19949]
